N(7)-methylguanine-tRNA biosynthesis in Solimonas fluminis

Class: tRNA modification. Proteins placed by automatic annotation (unreviewed entries).

Member: tRNA (guanine(46)-N(7))-methyltransferase (EC 2.1.1.33). Genes: trmB (C3942_11105, A0A2S5TG07)
  guanosine(46) in tRNA + S-adenosyl-L-methionine = N(7)-methylguanosine(46) in tRNA + S-adenosyl-L-homocysteine [RHEA:42708]
